MapMan bin: Cytoskeleton organisation > microfilament network > myosin microfilament-based motor protein activities > class XI myosin
Species: Triticum aestivum
Database: MapMan bin assignment (PLAZA 5.0)
Identifier: 20.2.4.1
Parent bin: Cytoskeleton organisation > microfilament network > myosin microfilament-based motor protein activities

Genes assigned to this bin (25):
- LOC123047057 (myosin-6)
- LOC123061358 (myosin-17)
- LOC123061729 (myosin-17)
- LOC123064853 (myosin-17)
- LOC123069998 (myosin-17-like)
- LOC123070362 (myosin-17)
- LOC123078464 (myosin-17)
- LOC123078812 (myosin-17)
- LOC123087441 (myosin-6)
- LOC123113305 (myosin-12)
- LOC123114484 (myosin-6)
- LOC123122514 (myosin-8)
- LOC123122816 (myosin-12)
- LOC123123983 (myosin-6)
- LOC123128609 (protein OPAQUE1)
- LOC123128987 (myosin-6)
- LOC123138486 (protein OPAQUE1)
- LOC123139864 (myosin-6)
- LOC123142339 (myosin-17)
- LOC123145738 (protein OPAQUE1)
- LOC123146168 (myosin-8)
- LOC123164281 (myosin-11)
- LOC123181269 (myosin-8)
- LOC123182801 (myosin-17)
- TraesCS7B03G0248900
